Organism: Thermosyntropha lipolytica DSM 11003. Proteins placed by automatic annotation (unreviewed entries).

Member: beta-ketoacyl-[acyl-carrier-protein] synthase III (EC 2.3.1.180); branched-chain beta-ketoacyl-[acyl-carrier-protein] synthase (EC 2.3.1.300). Genes: fabH (SAMN02745221_00074, A0A1M5JE37)
  malonyl-[ACP] + acetyl-CoA + H(+) = 3-oxobutanoyl-[ACP] + CO2 + CoA [RHEA:12080]
  2-methylpropanoyl-CoA + malonyl-[ACP] + H(+) = 4-methyl-3-oxopentanoyl-[ACP] + CO2 + CoA [RHEA:42268]
  3-methylbutanoyl-CoA + malonyl-[ACP] + H(+) = 5-methyl-3-oxohexanoyl-[ACP] + CO2 + CoA [RHEA:42272]
  (2S)-2-methylbutanoyl-CoA + malonyl-[ACP] + H(+) = (4S)-4-methyl-3-oxohexanoyl-[ACP] + CO2 + CoA [RHEA:42276]
Member: 3-oxoacyl-[acyl-carrier-protein] reductase (EC 1.1.1.100). Genes: SAMN02745221_00071 (A0A1M5JDB9), SAMN02745221_00635 (A0A1M5LC99)
  a (3R)-hydroxyacyl-[ACP] + NADP(+) = a 3-oxoacyl-[ACP] + NADPH + H(+) [RHEA:17397]
Member: beta-ketoacyl-[acyl-carrier-protein] synthase I (EC 2.3.1.41); beta-ketoacyl-[acyl-carrier-protein] synthase II (EC 2.3.1.179). Genes: SAMN02745221_00069 (A0A1M5JDX0)
  a fatty acyl-[ACP] + malonyl-[ACP] + H(+) = a 3-oxoacyl-[ACP] + holo-[ACP] + CO2 [RHEA:22836]
  (9Z)-hexadecenoyl-[ACP] + malonyl-[ACP] + H(+) = 3-oxo-(11Z)-octadecenoyl-[ACP] + holo-[ACP] + CO2 [RHEA:55040]
Other members. Genes: acpP (SAMN02745221_00070, A0A1M5JD95), SAMN02745221_00672 (A0A1M5LJA9), acpP (SAMN02745221_01488, A0A1M5PIS9)

Pathway: fatty acid biosynthesis (lipid metabolism) in Thermosyntropha lipolytica DSM 11003.
